Organism: Xenorhabdus eapokensis. Proteins placed by automatic annotation (unreviewed entries).

Sub-pathway: UDP-alpha-D-glucuronate from UDP-alpha-D-glucose
Step 1 of 1: UDP-glucose 6-dehydrogenase (EC 1.1.1.22). Genes: Xedl_01837 (A0A1Q5TSR0)
  UDP-alpha-D-glucose + 2 NAD(+) + H2O = UDP-alpha-D-glucuronate + 2 NADH + 3 H(+) [RHEA:23596]

Pathway: UDP-alpha-D-glucuronate biosynthesis (nucleotide-sugar biosynthesis) in Xenorhabdus eapokensis.
